Photosynthesis > photophosphorylation > photosystem II > repair and reassembly cycle
Trochodendron aralioides, MapMan bin assignment (PLAZA 5.0)

Identifier: 1.1.1.4
Parent bin: Photosynthesis > photophosphorylation > photosystem II
Child terms with annotated genes: Photosynthesis > photophosphorylation > photosystem II > repair and reassembly cycle > protease (FtsH1/5) (2); Photosynthesis > photophosphorylation > photosystem II > repair and reassembly cycle > protease (FtsH2/8) (3); Photosynthesis > photophosphorylation > photosystem II > repair and reassembly cycle > stabilizing factor (ELIP) (11); Photosynthesis > photophosphorylation > photosystem II > repair and reassembly cycle > repair factor (PPL1) (3); Photosynthesis > photophosphorylation > photosystem II > repair and reassembly cycle > photoprotective factor (MPH1) (3); Photosynthesis > photophosphorylation > photosystem II > repair and reassembly cycle > assembly factor (HHL1) (2); Photosynthesis > photophosphorylation > photosystem II > repair and reassembly cycle > assembly factor (MET1) (2); Photosynthesis > photophosphorylation > photosystem II > repair and reassembly cycle > assembly factor (CYP38) (2); Photosynthesis > photophosphorylation > photosystem II > repair and reassembly cycle > assembly factor (LQY1) (1)

Photosynthesis > photophosphorylation > photosystem II > repair and reassembly cycle > protease (FtsH1/5) (2):
TAR376G0932, TAR628G1216

Photosynthesis > photophosphorylation > photosystem II > repair and reassembly cycle > protease (FtsH2/8) (3):
TAR371G0649, TAR624G0516, TAR626G1830

Photosynthesis > photophosphorylation > photosystem II > repair and reassembly cycle > stabilizing factor (ELIP) (11):
- TAR636G0646
- TAR636G1744
- TAR636G0869
- TAR236G0001
- TAR365G0892
- TAR134G0002
- TAR636G3436
- TAR134G0001
- TAR636G3358
- TAR636G1317
- TAR636G0166

Photosynthesis > photophosphorylation > photosystem II > repair and reassembly cycle > repair factor (PPL1) (3):
TAR636G1208, TAR623G1509, TAR623G1657

Photosynthesis > photophosphorylation > photosystem II > repair and reassembly cycle > photoprotective factor (MPH1) (3):
TAR628G0990, TAR633G2731, TAR636G2836

Photosynthesis > photophosphorylation > photosystem II > repair and reassembly cycle > assembly factor (HHL1) (2):
- TAR622G1249
- TAR629G1650

Photosynthesis > photophosphorylation > photosystem II > repair and reassembly cycle > assembly factor (MET1) (2):
- TAR369G0462
- TAR623G0245

Photosynthesis > photophosphorylation > photosystem II > repair and reassembly cycle > assembly factor (CYP38) (2):
TAR374G0088, TAR622G1080

Photosynthesis > photophosphorylation > photosystem II > repair and reassembly cycle > assembly factor (LQY1) (1):
- TAR628G0810
